Pathway: Ribosome - Cohnella herbarum
KEGG pathway cheb03010
Organism: Cohnella herbarum (Prokaryotes > Bacteria > Bacilli > Cohnella)
Genes are placed on KEGG's reference pathway by orthology. The organism may not use every step.
Class: Genetic Information Processing > Translation

Genes:
  rplA (HH215_19265): large subunit ribosomal protein L1 [K02863]
  rplK (HH215_19270): large subunit ribosomal protein L11 [K02867]
  rplN (HH215_19140): large subunit ribosomal protein L14 [K02874]
  rplO (HH215_19095): large subunit ribosomal protein L15 [K02876]
  rplP (HH215_19155): large subunit ribosomal protein L16 [K02878]
  rplQ (HH215_19045): large subunit ribosomal protein L17 [K02879]
  rplR (HH215_19110): large subunit ribosomal protein L18 [K02881]
  rplT (HH215_32905): large subunit ribosomal protein L20 [K02887]
  rplU (HH215_00470): large subunit ribosomal protein L21 [K02888]
  rplV (HH215_19165): large subunit ribosomal protein L22 [K02890]
  rplW (HH215_19180): large subunit ribosomal protein L23 [K02892]
  rplX (HH215_19135): large subunit ribosomal protein L24 [K02895]
  rpmA (HH215_00480): large subunit ribosomal protein L27 [K02899]
  rpmC (HH215_19150): large subunit ribosomal protein L29 [K02904]
  rplC (HH215_19190): large subunit ribosomal protein L3 [K02906]
  rpmD (HH215_19100): large subunit ribosomal protein L30 [K02907]
  rpmE (HH215_25570): large subunit ribosomal protein L31 [K02909]
  rpmF (HH215_09765): large subunit ribosomal protein L32 [K02911]
  rpmG (HH215_19285): large subunit ribosomal protein L33 [K02913]
  rpmH (HH215_23125): large subunit ribosomal protein L34 [K02914]
  rpmI (HH215_32900): large subunit ribosomal protein L35 [K02916]
  rpmJ (HH215_19065): large subunit ribosomal protein L36 [K02919]
  rplD (HH215_19185): large subunit ribosomal protein L4 [K02926]
  rplE (HH215_19130): large subunit ribosomal protein L5 [K02931]
  rplL (HH215_19255): large subunit ribosomal protein L7/L12 [K02935]
  rplI (HH215_22850): large subunit ribosomal protein L9 [K02939]
  rpsA (HH215_03825): small subunit ribosomal protein S1 [K02945]
  rpsK (HH215_19055): small subunit ribosomal protein S11 [K02948]
  rpsL (HH215_19225): small subunit ribosomal protein S12 [K02950]
  rpsM (HH215_19060): small subunit ribosomal protein S13 [K02952]
  rpsO (HH215_09175): small subunit ribosomal protein S15 [K02956]
  rpsP (HH215_09630): small subunit ribosomal protein S16 [K02959]
  rpsQ (HH215_19145): small subunit ribosomal protein S17 [K02961]
  rpsS (HH215_19170): small subunit ribosomal protein S19 [K02965]
  rpsB (HH215_09285): small subunit ribosomal protein S2 [K02967]
  rpsT (HH215_11145): small subunit ribosomal protein S20 [K02968]
  rpsC (HH215_19160): small subunit ribosomal protein S3 [K02982]
  rpsD (HH215_10110): small subunit ribosomal protein S4 [K02986]
  rpsE (HH215_19105): small subunit ribosomal protein S5 [K02988]
  rpsG (HH215_19220): small subunit ribosomal protein S7 [K02992]
  rpsH (HH215_19120): small subunit ribosomal protein S8 [K02994]
  rpsI (HH215_19030): small subunit ribosomal protein S9 [K02996]
